Gluconeogenesis in Brachionus calyciflorus

Class: Carbohydrate biosynthesis. Proteins placed by automatic annotation (unreviewed entries).

Member: triose-phosphate isomerase (EC 5.3.1.1). Genes: OXX778_LOCUS8321 (A0A813VH25)
  D-glyceraldehyde 3-phosphate = dihydroxyacetone phosphate [RHEA:18585]
Member: pyruvate carboxylase (EC 6.4.1.1). Genes: OXX778_LOCUS2146 (A0A813MHW4)
  hydrogencarbonate + pyruvate + ATP = oxaloacetate + ADP + phosphate + H(+) [RHEA:20844]
